diacylglycerol biosynthesis (PUFA enrichment in oilseed)

Organism: Aquilegia coerulea
Source: AcoeruleaCyc enzyme list, placed on PMN pathways by enzyme name (computationally predicted pathway/genome database)

Identifier: PWY-6804
Pathway class: Fatty Acid and Lipid Biosynthesis
Linked pathways: a phosphatidylcholine -> phospholipid desaturation; a 1,2-diacyl-sn-glycerol -> diacylglycerol and triacylglycerol biosynthesis
Evidence in the reference record: experimental
References: PMID 19833868

Summary (from the reference record of this pathway):
Triacyglycerols (TAG) from vegetable oils are a major source of essential fatty acids in human diet, namely polyunsaturated fatty acids (PUFA) linoleate (18:2) and linolenate (18:3). In oilseeds, TAG is synthesized via the Kennedy pathway, where the precursor diacylglycerol (DAG) is de novo synthesized from glycerol-3-phosphate. In addition to the Kennedy pathway, there are several other paths supplying DAG for TAG biosynthesis during seed development in plants [PMID 19329563]. Since further desaturation of 18:1 to form 18:2 and 18:3 occurs mainly in phosphatidylcholine (PC, see phospholipid desaturation), together, these alternative paths in converting PC to DAG can provide enrichment of the PUFA content in TAG. 1) reverse reaction of CDP-choline:1,2-diacylglycerol cholinephosphotransferase (CPT, 2.7.8.2) Radio tracer studies using microsomes isolated from developing safflower cotyledons indicated that CPT catalyzes a reversible exchange of diacylglycerol moieties between pools of PC and DAG. The maximum activity of CPT coincides with the maximum rate of accumulation of PC and TAG. It is very plausible that the releasing of PUFA-contained DAG from PC, catalyzed by the reverse activity of CPT, may contribute to the enrichment of PUFA in TAG. 2) phosphatidylcholine:diacylglycerol cholinephosphotransferase A novel enzyme was recently isolated from Arabidopsis [PMID 19833868]. The Arabidopsis phosphatidylcholine:diacylglycerol cholinephosphotransferase, encoded by ROD1, catalyzes the transfer of phosphocholine head group from PC to DAG. The interconversion of PC and DAG catalyzed by ROD1 provides a major route through which 18:1 (in DAG) enters PC for further desaturation, and in turn the PUFAs 18:2 and 18:3 (in PC) re-enter to the DAG pool for TAG biosynthesis. Arabidopsis ROD1 mutants had a 40% reduction of 18:2 and 18:3 in the seed TAG. It was postulated that a phospholipase C (3.1.4.3) activity may also generate DAG for TAG synthesis. However no such activity has been reported in developing seeds [PMID 19329563]. Besides the paths depicted here, an acyl editing mechanism also exists that can further enrich PUFA in oilseed TAG [PMID 19329563].

Reaction steps:
1. a phosphatidylcholine + a 1,2-diacyl-sn-glycerol => a 1,2-diacyl-sn-glycerol + a phosphatidylcholine (EC 2.7.8; RXN-12386)
   no enzyme is linked to this step in the database
2. a phosphatidylcholine + CMP + H+ => a 1,2-diacyl-sn-glycerol + CDP-choline (EC 2.7.8.2; RXN-5781)
   enzyme: diacylglycerol cholinephosphotransferase, encoded by Aqcoe1G382300, Aqcoe3G076500, Aqcoe7G234500, Aqcoe1G439800

Genes (4): Aqcoe1G382300, Aqcoe3G076500, Aqcoe7G234500, Aqcoe1G439800
